Organism: Halobacillus mangrovi. Proteins placed by automatic annotation (unreviewed entries).

Sub-pathway: formate from pyruvate
Step 1 of 1: formate C-acetyltransferase (EC 2.3.1.54). Genes: HM131_18825 (A0A1W5ZZU8)
  formate + acetyl-CoA = pyruvate + CoA [RHEA:11844]

Pathway: pyruvate fermentation (fermentation) in Halobacillus mangrovi.
